CTP biosynthesis via de novo pathway in Thermomonas brevis

Class: Pyrimidine metabolism. Proteins placed by automatic annotation (unreviewed entries).

Sub-pathway: UDP from UMP (UMPK route)
Step 1 of 1: UMP kinase (EC 2.7.4.22). Genes: pyrH (H9L17_13080, A0A7G9QRY1)
  UMP + ATP = UDP + ADP [RHEA:24400]

Sub-pathway: CTP from UDP
Step 2 of 2: CTP synthase (glutamine hydrolyzing) (EC 6.3.4.2). Genes: pyrG (H9L17_12700, A0A7G9QRR2)
  UTP + L-glutamine + ATP + H2O = CTP + L-glutamate + ADP + phosphate + 2 H(+) [RHEA:26426]
  UTP + NH4(+) + ATP = CTP + ADP + phosphate + 2 H(+) [RHEA:16597]
  L-glutamine + H2O = L-glutamate + NH4(+) [RHEA:15889]
